Organism: Methylotenera mobilis JLW8. Proteins placed by automatic annotation (unreviewed entries).

Sub-pathway: L-homocysteine from S-adenosyl-L-homocysteine
Step 1 of 1: adenosylhomocysteinase (EC 3.13.2.1). Genes: ahcY (Mmol_2191, C6WT31)
  S-adenosyl-L-homocysteine + H2O = L-homocysteine + adenosine [RHEA:21708]

Pathway: L-homocysteine biosynthesis (amino-acid biosynthesis) in Methylotenera mobilis JLW8.
